Organism: Gordonibacter massiliensis (ex Traore et al. 2017). Proteins placed by automatic annotation (unreviewed entries).

Sub-pathway: FAD from FMN
Step 1 of 1: FAD synthase (EC 2.7.7.2); riboflavin kinase (EC 2.7.1.26). Genes: ribF (H7313_07720, A0A842JCQ0)
  FMN + ATP + H(+) = FAD + diphosphate [RHEA:17237]
  riboflavin + ATP = FMN + ADP + H(+) [RHEA:14357]

Pathway: FAD biosynthesis (cofactor biosynthesis) in Gordonibacter massiliensis (ex Traore et al. 2017).
